Coenzyme A biosynthesis in Desulfacinum infernum DSM 9756

Class: Cofactor biosynthesis. Proteins placed by automatic annotation (unreviewed entries).

Sub-pathway: CoA from (R)-pantothenate
Step 1 of 5: pantothenate kinase (EC 2.7.1.33). Genes: coaX (SAMN02745206_00090, A0A1M4SGA0)
  (R)-pantothenate + ATP = (R)-4'-phosphopantothenate + ADP + H(+) [RHEA:16373]
Step 3 of 5: phosphopantothenoylcysteine decarboxylase (EC 4.1.1.36); phosphopantothenate--cysteine ligase (CTP) (EC 6.3.2.5). Genes: coaBC (SAMN02745206_00176, A0A1M4STB2)
  N-[(R)-4-phosphopantothenoyl]-L-cysteine + H(+) = (R)-4'-phosphopantetheine + CO2 [RHEA:16793]
  (R)-4'-phosphopantothenate + L-cysteine + CTP = N-[(R)-4-phosphopantothenoyl]-L-cysteine + CMP + diphosphate + H(+) [RHEA:19397]
Step 4 of 5: pantetheine-phosphate adenylyltransferase (EC 2.7.7.3). Genes: coaD (SAMN02745206_03036, A0A1M5G2A3)
  (R)-4'-phosphopantetheine + ATP + H(+) = 3'-dephospho-CoA + diphosphate [RHEA:19801]
Step 5 of 5: dephospho-CoA kinase (EC 2.7.1.24). Genes: coaE (SAMN02745206_02488, A0A1M5DPX5)
  3'-dephospho-CoA + ATP = ADP + CoA + H(+) [RHEA:18245]
